Pathway: O-Antigen nucleotide sugar biosynthesis - Myotis myotis (greater mouse-eared bat)
KEGG pathway mmyo00541
Organism: Myotis myotis (greater mouse-eared bat) (Eukaryotes > Animals > Mammals > Chiroptera)
Genes are placed on KEGG's reference pathway by orthology. The organism may not use every step.
Class: Metabolism > Glycan biosynthesis and metabolism

CMP-Neu5Ac/Neu5Gc biosynthesis, animals, UDP-GlcNAc => CMP-Neu5Ac => CMP-Neu5Gc (module M00955, complete in this genome):
(1) UDP-N-acetyl-alpha-D-glucosamine => N-Acetyl-D-mannosamine. UDP-N-acetyl-alpha-D-glucosamine + H2O <=> N-Acetyl-D-mannosamine + UDP (R00414, EC 3.2.1.183). Catalysed by bifunctional UDP-N-acetylglucosamine 2-epimerase / N-acetylmannosamine kinase: GNE (118667317).
(2) N-Acetyl-D-mannosamine => N-Acetyl-D-mannosamine 6-phosphate. ATP + N-Acetyl-D-mannosamine <=> ADP + N-Acetyl-D-mannosamine 6-phosphate (R02705, EC 2.7.1.60). Catalysed by bifunctional UDP-N-acetylglucosamine 2-epimerase / N-acetylmannosamine kinase: GNE.
(3) N-Acetyl-D-mannosamine 6-phosphate <=> N-Acetylneuraminate 9-phosphate. N-Acetylneuraminate 9-phosphate + Orthophosphate <=> N-Acetyl-D-mannosamine 6-phosphate + Phosphoenolpyruvate + H2O (R04435, EC 2.5.1.56, 2.5.1.57). Catalysed by sialic acid synthase: NANS (118667273).
(4) N-Acetylneuraminate 9-phosphate => N-Acetylneuraminate. N-Acetylneuraminate 9-phosphate + H2O <=> N-Acetylneuraminate + Orthophosphate (R01805, EC 3.1.3.29). Catalysed by N-acylneuraminate-9-phosphatase: NANP (118663530).
(5) N-Acetylneuraminate <=> CMP-N-acetylneuraminate. CTP + N-Acetylneuraminate <=> Diphosphate + CMP-N-acetylneuraminate (R01117, EC 2.7.7.43). Catalysed by N-acylneuraminate/3-deoxy-D-glycero-D-galacto-nononate cytidylyltransferase: CMAS (118651200).
(6) CMP-N-acetylneuraminate => CMP-N-glycoloylneuraminate. Reaction R01115. No gene is listed for this step.

GDP-L-Fuc biosynthesis, GDP-Man => GDP-L-Fuc (module M01016, complete in this genome):
(1) GDP-mannose => GDP-4-dehydro-6-deoxy-D-mannose. GDP-mannose <=> GDP-4-dehydro-6-deoxy-D-mannose + H2O (R00888, EC 4.2.1.47). Catalysed by GDPmannose 4,6-dehydratase: GMDS (118676565).
(2) GDP-4-dehydro-6-deoxy-D-mannose => GDP-L-fucose. GDP-L-fucose + NADP+ <=> GDP-4-dehydro-6-deoxy-D-mannose + NADPH + H+ (R05692, EC 1.1.1.271). Catalysed by GDP-L-fucose synthase: GFUS (118653146).

Further reactions:
* UDP-glucose => UDP-glucuronate. UDP-glucose + H2O + 2 NAD+ <=> UDP-glucuronate + 2 NADH + 2 H+ (R00286, EC 1.1.1.22). Catalysed by UDPglucose 6-dehydrogenase: UGDH (118667784).
* dTDP-glucose => dTDP-4-oxo-6-deoxy-D-glucose. dTDP-glucose <=> dTDP-4-oxo-6-deoxy-D-glucose + H2O (R06513, EC 4.2.1.46). Catalysed by dTDP-glucose 4,6-dehydratase: TGDS (118651549).
* D-Mannose 6-phosphate => 3-Deoxy-D-glycero-D-galacto-non-2-ulopyranosonate 9-phosphate. Phosphoenolpyruvate + D-Mannose 6-phosphate + H2O <=> 3-Deoxy-D-glycero-D-galacto-non-2-ulopyranosonate 9-phosphate + Orthophosphate (R11439, EC 2.5.1.132). Catalysed by sialic acid synthase: NANS.
* 3-Deoxy-D-glycero-D-galacto-non-2-ulopyranosonate => CMP-3-deoxy-D-glycero-D-galacto-non-2-ulopyranosonate. CTP + 3-Deoxy-D-glycero-D-galacto-non-2-ulopyranosonate <=> Diphosphate + CMP-3-deoxy-D-glycero-D-galacto-non-2-ulopyranosonate (R11441, EC 2.7.7.92). Catalysed by N-acylneuraminate/3-deoxy-D-glycero-D-galacto-nononate cytidylyltransferase: CMAS.
* D-Mannose 1-phosphate <=> GDP-mannose. GTP + D-Mannose 1-phosphate <=> Diphosphate + GDP-mannose (R00885, EC 2.7.7.13). Catalysed by mannose-1-phosphate guanylyltransferase: GMPPA (118661933), GMPPB (118668475).
* N-Glycoloyl-neuraminate <=> CMP-N-glycoloylneuraminate. CTP + N-Glycoloyl-neuraminate <=> Diphosphate + CMP-N-glycoloylneuraminate (R04215, EC 2.7.7.43). Catalysed by N-acylneuraminate/3-deoxy-D-glycero-D-galacto-nononate cytidylyltransferase: CMAS.
* Ferricytochrome b5 => Ferrocytochrome b5. NADH + 2 Ferricytochrome b5 <=> NAD+ + 2 Ferrocytochrome b5 + H+ (R00100, EC 1.6.2.2). Catalysed by cytochrome-b5 reductase: 118651490, 118653157, 118660017, 118664781, CYB5R5 (118676703).
* N-Acetylneuraminate => N-Acetyl-D-mannosamine. N-Acetylneuraminate <=> N-Acetyl-D-mannosamine + Pyruvate (R01811, EC 4.1.3.3). Catalysed by N-acetylneuraminate lyase: NPL (118673646).
* D-Glucose 1-phosphate <=> UDP-glucose. UTP + D-Glucose 1-phosphate <=> Diphosphate + UDP-glucose (R00289, EC 2.7.7.9). Catalysed by UTP--glucose-1-phosphate uridylyltransferase: UGP2 (118668945).
* N-Acetyl-alpha-D-glucosamine 1-phosphate => UDP-N-acetyl-alpha-D-glucosamine. UTP + N-Acetyl-alpha-D-glucosamine 1-phosphate <=> Diphosphate + UDP-N-acetyl-alpha-D-glucosamine (R00416, EC 2.7.7.23). Catalysed by UDP-N-acetylglucosamine/UDP-N-acetylgalactosamine diphosphorylase: UAP1L1 (118655273), 118673380.

Modules complete in this genome:
* CMP-Neu5Ac/Neu5Gc biosynthesis, animals, UDP-GlcNAc => CMP-Neu5Ac => CMP-Neu5Gc (M00955)
* GDP-L-Fuc biosynthesis, GDP-Man => GDP-L-Fuc (M01016)
